4 hydroxyphenylacetate catabolism in Terrimicrobium sacchariphilum NM 5
Subsystem of EMBL GEMs Terrimicrobium sacchariphilum NM 5, a genome-scale metabolic model of Terrimicrobium sacchariphilum NM 5. It holds 5 reactions and 4 genes.
The model file names no subsystems; reactions are grouped by the subsystem or pathway that their identifiers have in BiGG, VMH, KEGG or MetaCyc, so a group may be only a fragment of its pathway.

1. 4 hydroxyphenylacetate 3 monooxygenase FADH2, EC 1.14.14.9
   FADH2 + O2 + 4-Hydroxyphenylacetate => FAD + H2O + 3-4-Dihydroxyphenylacetate  (cytosol)
   Genes: WP_075080436.1

2. 3 4 dihydroxyphenylacetate 2 3 dioxygenase, EC 1.13.11.15
   O2 + 3-4-Dihydroxyphenylacetate => H+ + 2-Hydroxy-5-carboxymethylmuconate-Semialdehyde  (cytosol)
   Genes: WP_075080871.1

3. 4 carboxy 2 hydroxymuconate 6 semialdehyde dehydrogenase, EC 1.2.1.60
   H2O + NAD+ + 2-Hydroxy-5-carboxymethylmuconate-Semialdehyde => 2 H+ + NADH + 5-Carboxymethyl-2-hydroxymuconate  (cytosol)
   Genes: WP_075078043.1

4. 4 hydroxyphenylacetate 3 monooxygenase nadh, EC 1.14.14.9
   H+ + NADH + O2 + 4-Hydroxyphenylacetate => H2O + NAD+ + 3-4-Dihydroxyphenylacetate  (cytosol)
   Genes: WP_075080436.1

5. 5 carboxy 2 oxohept 3 enedioate decarboxylation
   H+ + 5-Carboxy-2-oxohept-3-enedioate => CO2 + 2-Hydroxyhepta-2-4-dienedioate  (cytosol)
   Genes: WP_075078591.1